One subsystem of EMBL GEMs Deinococcus pimensis DSM 21231, a genome-scale metabolic model of Deinococcus pimensis DSM 21231: 6 reactions and 5 genes.
The model file names no subsystems; reactions are grouped by the subsystem or pathway that their identifiers have in BiGG, VMH, KEGG or MetaCyc, so a group may be only a fragment of its pathway.

- CTP + H+ + H2O => Ammonium + UTP in the cytosol. DCTP deaminase (EC 3.5.4.13), encoded by WP_027481428.1.
- Cytosine + Alpha-D-Ribose 1-phosphate => Cytidine + Phosphate in the cytosol. Pyrimidine-nucleoside phosphorylase (cytosine) (EC 2.4.2.2), encoded by WP_027481426.1.
- Cytidine + ITP => CMP + H+ + IDP in the cytosol. ITP:cytidine 5'-phosphotransferase (EC 2.7.1.48), encoded by WP_045233607.1.
- H+ + IDP + Phosphoenolpyruvate => ITP + Pyruvate in the cytosol. Pyruvate kinase(5) (EC 2.7.1.40), encoded by WP_027481076.1.
- ITP + Uridine => H+ + IDP + UMP in the cytosol. Uridine kinase (ITP:Uridine) (EC 2.7.1.48), encoded by WP_045233607.1.
- DUMP + H+ + 5,10-Methylenetetrahydrofolate + NADPH => DTMP + NADP+ + 5,6,7,8-Tetrahydrofolate in the cytosol. Thymidylate synthase (FAD dependent) (EC 2.1.1.148), encoded by WP_052351667.1.

Subsystem: Pyrimidine metabolism